Organism: Caenimonas koreensis DSM 17982. Proteins placed by automatic annotation (unreviewed entries).

Member: glycine hydroxymethyltransferase (EC 2.1.2.1). Genes: glyA (GHT07_08880, A0A844B6V1)
  (6R)-5,10-methylene-5,6,7,8-tetrahydrofolate + glycine + H2O = (6S)-5,6,7,8-tetrahydrofolate + L-serine [RHEA:15481]
Member: methylenetetrahydrofolate reductase (NADH) (EC 1.5.1.54); methylenetetrahydrofolate reductase [NAD(P)H] (EC 1.5.1.20). Genes: metF (GHT07_06995, A0A844AXA8)
  (6S)-5-methyl-5,6,7,8-tetrahydrofolate + NAD(+) = (6R)-5,10-methylene-5,6,7,8-tetrahydrofolate + NADH + H(+) [RHEA:19821]
Member: methylenetetrahydrofolate dehydrogenase (NADP(+)) (EC 1.5.1.5); methenyltetrahydrofolate cyclohydrolase (EC 3.5.4.9). Genes: folD (GHT07_00855, A0A844B5J3)
  (6R)-5,10-methylene-5,6,7,8-tetrahydrofolate + NADP(+) = (6R)-5,10-methenyltetrahydrofolate + NADPH [RHEA:22812]
  (6R)-5,10-methenyltetrahydrofolate + H2O = (6R)-10-formyltetrahydrofolate + H(+) [RHEA:23700]

Pathway: tetrahydrofolate interconversion (one-carbon metabolism) in Caenimonas koreensis DSM 17982.
